A KEGG organism pathway
Organism: Sphingomonas paludis CJ99 (Prokaryotes > Bacteria > Alphaproteobacteria > Sphingomonadales)
Genes are placed on KEGG's reference pathway by orthology. The organism may not use every step.
Only part of this genome's gene assignments is listed here.

Reactions
  N-Acetyl-alpha-D-glucosamine 1-phosphate => UDP-N-acetyl-alpha-D-glucosamine. UTP + N-Acetyl-alpha-D-glucosamine 1-phosphate <=> Diphosphate + UDP-N-acetyl-alpha-D-glucosamine (R00416, EC 2.7.7.23). Catalysed by bifunctional UDP-N-acetylglucosamine pyrophosphorylase / glucosamine-1-phosphate N-acetyltransferase: glmU (ACPVPU_00085).

Name of this pathway: O-Antigen nucleotide sugar biosynthesis - Sphingomonas paludis CJ99
KEGG pathway spaf00541
Class: Metabolism > Glycan biosynthesis and metabolism
